# O-Antigen repeat unit biosynthesis - Mycolicibacterium helvum
KEGG pathway mhev00542
Organism: Mycolicibacterium helvum (Prokaryotes > Bacteria > Actinomycetota > Mycolicibacterium)
Derived from the reference map by orthology, which does not show that the pathway is active here.
Class: Metabolism > Glycan biosynthesis and metabolism

[Genes]
wecA (MHEL_06520): decaprenyl-phosphate N-acetylglucosaminephosphotransferase [K02851; EC 2.7.8.33, 2.7.8.35]
